Organism: Glycomyces artemisiae. Proteins placed by automatic annotation (unreviewed entries).

Sub-pathway: 7,8-diaminononanoate from 8-amino-7-oxononanoate (SAM route)
Step 1 of 1: adenosylmethionine--8-amino-7-oxononanoate transaminase (EC 2.6.1.62). Genes: bioA (B0I28_101482, A0A2T0UW40)
  (8S)-8-amino-7-oxononanoate + S-adenosyl-L-methionine = S-adenosyl-4-methylsulfanyl-2-oxobutanoate + (7R,8S)-7,8-diammoniononanoate [RHEA:16861]

Sub-pathway: biotin from 7,8-diaminononanoate
Step 1 of 2: dethiobiotin synthase (EC 6.3.3.3). Genes: bioD (B0I28_101484, A0A2T0UWD8)
  (7R,8S)-7,8-diammoniononanoate + CO2 + ATP = (4R,5S)-dethiobiotin + ADP + phosphate + 3 H(+) [RHEA:15805]
Step 2 of 2: biotin synthase (EC 2.8.1.6). Genes: bioB (B0I28_10781, A0A2T0UH76)
  (4R,5S)-dethiobiotin + (sulfur carrier)-SH + 2 reduced [2Fe-2S]-[ferredoxin] + 2 S-adenosyl-L-methionine = (sulfur carrier)-H + biotin + 2 5'-deoxyadenosine + 2 L-methionine + 2 oxidized [2Fe-2S]-[ferredoxin] [RHEA:22060]

Pathway: biotin biosynthesis (cofactor biosynthesis) in Glycomyces artemisiae.
